Organism: Aquihabitans G128, genome GCF_019048865.1 (Actinomycetota); 7 of 8 orthologous groups of one pathway present.

- UbiE, Ubiquinone/menaquinone biosynthesis C-methylase UbiE/MenG (COG2226): KSP35_RS01065 (WP_216998403.1, 369 aa), KSP35_RS02200 (WP_216998613.1, 234 aa), KSP35_RS02215 (WP_254126938.1, 248 aa), KSP35_RS02380 (WP_216998645.1, 245 aa), KSP35_RS03910 (WP_216999100.1, 250 aa), KSP35_RS05360 (WP_216999618.1, 199 aa), KSP35_RS08635 (WP_217000916.1, 216 aa), KSP35_RS10230 (WP_217001480.1, 674 aa), KSP35_RS10255 (WP_217001490.1, 255 aa), KSP35_RS11730 (WP_217002014.1, 254 aa), KSP35_RS12380 (WP_216995809.1, 271 aa), KSP35_RS13135 (WP_216996106.1, 324 aa), KSP35_RS13855 (WP_216996363.1, 192 aa), KSP35_RS14045 (WP_216996418.1, 221 aa), KSP35_RS14050 (WP_216996423.1, 233 aa), KSP35_RS15870 (WP_216996794.1, 251 aa), KSP35_RS19055 (WP_216997353.1, 246 aa), KSP35_RS23790 (WP_256444588.1, 107 aa)
- CypX, Cytochrome P450 (COG2124; EC 1.14.14.46): KSP35_RS03565 (WP_216998984.1, 566 aa), KSP35_RS03575 (WP_216998986.1, 403 aa), KSP35_RS04805 (WP_216999407.1, 412 aa), KSP35_RS04815 (WP_216999411.1, 405 aa), KSP35_RS08375 (WP_217000824.1, 416 aa), KSP35_RS09195 (WP_305853108.1, 260 aa), KSP35_RS14595 (WP_216996546.1, 405 aa), KSP35_RS14670 (WP_216996567.1, 325 aa), KSP35_RS14680 (WP_216996570.1, 397 aa), KSP35_RS16580 (WP_216996922.1, 415 aa), KSP35_RS16625 (WP_216996931.1, 400 aa), KSP35_RS17350 (WP_216997059.1, 426 aa), KSP35_RS19485 (WP_216997430.1, 400 aa), KSP35_RS19530 (WP_216997439.1, 425 aa), KSP35_RS21030 (WP_216997726.1, 424 aa), KSP35_RS21830 (WP_216997872.1, 413 aa), KSP35_RS22685 (WP_216998033.1, 406 aa), KSP35_RS22900 (WP_254126888.1, 329 aa)
  a C2-C8-saturated long-chain fatty acyl-[ACP] + 2 reduced [flavodoxin] + 3 O2 = 6-carboxyhexanoyl-[ACP] + a fatty aldehyde + 2 oxidized [flavodoxin] + 3 H2O + 3 H(+)
- BioF, 7-keto-8-aminopelargonate synthetase (COG0156; EC 2.3.1.47): KSP35_RS19390 (WP_216997413.1, 391 aa)
  6-carboxyhexanoyl-[ACP] + L-alanine + H(+) = (8S)-8-amino-7-oxononanoate + holo-[ACP] + CO2
- BioA, Adenosylmethionine-8-amino-7-oxononanoate aminotransferase (COG0161; EC 2.6.1.62): KSP35_RS02910 (WP_216998772.1, 459 aa), KSP35_RS19395 (WP_216997414.1, 431 aa), KSP35_RS23375 (WP_216998164.1, 443 aa)
  (8S)-8-amino-7-oxononanoate + S-adenosyl-L-methionine = S-adenosyl-4-methylsulfanyl-2-oxobutanoate + (7R,8S)-7,8-diammoniononanoate
- BioD, Dethiobiotin synthetase (COG0132; EC 6.3.3.3): KSP35_RS19385 (WP_216997412.1, 218 aa)
  (7R,8S)-7,8-diammoniononanoate + CO2 + ATP = (4R,5S)-dethiobiotin + ADP + phosphate + 3 H(+)
- BioB, Biotin synthase (COG0502; EC 2.8.1.6): KSP35_RS09005 (WP_217001065.1, 359 aa)
  (4R,5S)-dethiobiotin + (sulfur carrier)-SH + 2 reduced [2Fe-2S]-[ferredoxin] + 2 S-adenosyl-L-methionine = (sulfur carrier)-H + biotin + 2 5'-deoxyadenosine + 2 L-methionine + 2 oxidized [2Fe-2S]-[ferredoxin]
- BirA2, Biotin-protein ligase (COG0340; EC 6.3.4.15): KSP35_RS00785 (WP_216998354.1, 284 aa)
  biotin + L-lysyl-[protein] + ATP = N(6)-biotinyl-L-lysyl-[protein] + AMP + diphosphate + H(+)
Not found in this genome: BioW (COG1424)

Pathway or system: Biotin biosynthesis.
